Pantothenate biosynthesis III

Organism: Fraxinus excelsior (European ash)
Source: Plant Reactome R-FEX-1119568; GO: pantothenate biosynthetic process (GO:0015940)

Inferred computationally, by protein orthology, from the curated rice pathway; names of forms and residue numbers follow that pathway's proteins.

Parent pathway: Cofactor biosyntheses

Steps:

Step 1. pantoyl lactone+beta-alanine->pantothenate
Equation: pantoyl lactone + b-Ala => PanK
Compartment: cytosol
Catalyst: FRAEX38873_v2_000015240, pantoate-beta-alanine ligase activity (EC 6.3.2.1)
Where:
  pantoyl lactone = (R)-pantolactone
  b-Ala = beta-alanine zwitterion
  PanK = (R)-pantothenate
Leads on, in another pathway, to: Pantothenate kinase (in Pantothenate and coenzyme A biosynthesis III)

Genes (1): FRAEX38873_v2_000015240